Infantile Capillary Hemangioma
Mus musculus, Rat Genome Database disease ontology annotations

Identifier: DOID:9008660
Synonyms: HCI; hereditary capillary hemangioma; KDR-RELATED CONDITION
Parent terms: is a capillary hemangioma; is a Hereditary Neoplastic Syndromes
Evidence codes: ISO sequence orthology

Genes annotated directly (7):
- Antxr1 (anthrax toxin receptor 1): ISO from CTD; ISO from ClinVar | susceptibility, ISO from OMIM
- Fat4 (FAT atypical cadherin 4): ISO from ClinVar PMID:25741868
- Flt4 (FMS-like tyrosine kinase 4): ISO from CTD; ISO from OMIM; ISO from ClinVar PMID:25741868
- Kdr (kinase insert domain protein receptor): ISO from CTD; ISO from ClinVar PMID:25741868 | susceptibility, ISO from OMIM
- Myh9 (myosin, heavy polypeptide 9, non-muscle): ISO from ClinVar PMID:28492532
- Slc2a1 (solute carrier family 2 (facilitated glucose transporter), member 1): ISO PMID:17554865
- Vegfa (vascular endothelial growth factor A): disease progression, ISO PMID:26957058
